(R)-pantothenate biosynthesis in Nitratireductor pacificus pht-3B

Class: Cofactor biosynthesis. Proteins placed by automatic annotation (unreviewed entries).

Sub-pathway: (R)-pantoate from 3-methyl-2-oxobutanoate
Step 1 of 2: 3-methyl-2-oxobutanoate hydroxymethyltransferase (EC 2.1.2.11). Genes: panB (NA2_12473, K2MCE8)
  (6R)-5,10-methylene-5,6,7,8-tetrahydrofolate + 3-methyl-2-oxobutanoate + H2O = 2-dehydropantoate + (6S)-5,6,7,8-tetrahydrofolate [RHEA:11824]
Step 2 of 2: 2-dehydropantoate 2-reductase (EC 1.1.1.169). Genes: NA2_14327 (K2M7E3), NA2_17666 (K2MJV6)
  (R)-pantoate + NADP(+) = 2-dehydropantoate + NADPH + H(+) [RHEA:16233]

Sub-pathway: (R)-pantothenate from (R)-pantoate and beta-alanine
Step 1 of 1: pantoate--beta-alanine ligase (AMP-forming) (EC 6.3.2.1). Genes: panC (NA2_12478, K2M8G1)
  (R)-pantoate + beta-alanine + ATP = (R)-pantothenate + AMP + diphosphate + H(+) [RHEA:10912]
